Citrulline-nitric oxide cycle

Organism: Vigna angularis
Source: Plant Reactome R-VAN-5633340; GO: nitric oxide biosynthetic process (GO:0006809)

Inferred computationally, by protein orthology, from the curated rice pathway; names of forms and residue numbers follow that pathway's proteins.

Part of: Amino acid metabolism

Steps (the source gives no order; links and order are inferred where one step's product is used by another):

Step 1: L-arginine+NADPH+H++oxygen->L-citrulline+nitric oxide+NADP++H2O
L-Arg + NADPH + H+ + O2 => L-Cit + NO + NADP+ + H2O
Takes place in: plastid stroma
Catalysed by: LR48_Vigan08g203500, nitric-oxide synthase activity (EC 1.14.13.39)
Where:
  L-Arg = L-argininium(1+)
  L-Cit = L-citrulline zwitterion
  NO = nitric oxide
Leads to: step 2

Step 2: Conversion of L-citrulline to L-argininosuccinate
L-Asp + L-Cit + ATP => N-(L-Arginino)succinate + PPi + adenosine 5'-monophosphate
Takes place in: plastid stroma
Catalysed by: LR48_Vigan01g226100, argininosuccinate synthase activity (EC 6.3.4.5)
Where:
  L-Asp = L-aspartate(1-)
  N-(L-Arginino)succinate = (N(omega)-L-arginino)succinate(1-)

Participating genes (2): LR48_Vigan01g226100, LR48_Vigan08g203500